Nitrogen metabolism in Parvularcula bermudensis HTCC2503
Subsystem of EMBL GEMs Parvularcula bermudensis HTCC2503, a genome-scale metabolic model of Parvularcula bermudensis HTCC2503. It holds 8 reactions and 9 genes.
The model file names no subsystems; reactions are grouped by the subsystem or pathway that their identifiers have in BiGG, VMH, KEGG or MetaCyc, so a group may be only a fragment of its pathway.

- Allantoin + H2O => Allantoate + H+ in the cytosol. Allantoinase (EC 3.5.2.5), encoded by WP_013301140.1 or WP_013301324.1.
- 2-Oxoglutarate + L-Glutamine + 2 H+ + 2 Reduced ferredoxin => 2 L-Glutamate + 2 Oxidized ferredoxin in the cytosol. L-glutamate ferredoxin oxidoreductase (EC 1.4.7.1), encoded by WP_013301314.1.
- CO2 + 5,10-Methylenetetrahydrofolate + NADH + Ammonium => Glycine + NAD+ + 5,6,7,8-Tetrahydrofolate in the cytosol. GLYCL 2 (EC 2.1.2.10), encoded by WP_013300387.1.
- CO2 + H2O <=> Carbonic acid in the cytosol. Carboxylic acid dissociation, encoded by WP_013301185.1.
- 2 H+ + Nitrate + 2 Reduced ferredoxin => H2O + Nitrite + 2 Oxidized ferredoxin in the cytosol. Ferredoxin-nitrate reductase (EC 1.7.7.2), encoded by WP_041535014.1.
- 4 H+ + 3 NADPH + Nitrite => H2O + 3 NADP+ + Ammonium hydroxide in the cytosol. Nitrite reductase (NADPH) (EC 1.7.1.4), encoded by WP_013301730.1 and WP_013301731.1.
- 3 Ubiquinol-8 [cytosol] + 2 H+ [periplasm] + Nitrite [periplasm] => 3 Ubiquinone-8 [cytosol] + 2 H2O [periplasm] + Ammonium [periplasm]. Nitrite Reductase (Ubiquinole-8, periplasm), no gene assigned.
- 2 H+ + H2O + (-)-Ureidoglycolate => CO2 + Glyoxylate + 2 Ammonium in the cytosol. Ureidoglycolate hydrolase (EC 3.5.3.19), encoded by WP_013301323.1.

Genes: WP_013301140.1, WP_013301324.1, WP_013301314.1, WP_013300387.1, WP_013301185.1, WP_041535014.1, WP_013301730.1, WP_013301731.1, WP_013301323.1